# Protein translocation > nucleus > nucleocytoplasmic transport > nuclear pore complex (NPC) > outer ring > scaffold nucleoporin (NUP160)

Organism: Fragaria vesca
Source: MapMan bin assignment (PLAZA 5.0)

Genes assigned to this bin (1):
- FvH4_6g26400

Identifier: 23.5.1.1.1.1
Parent bin: Protein translocation > nucleus > nucleocytoplasmic transport > nuclear pore complex (NPC) > outer ring
